Ergosterol biosynthesis in Fusarium pseudocircinatum

Class: Steroid metabolism. Proteins placed by automatic annotation (unreviewed entries).

Other members. Genes: FPCIR_10551 (A0A8H5KXK1)
